A KEGG organism pathway
Organism: Pseudoalteromonas sp. MT33b (Prokaryotes > Bacteria > other Gammaproteobacteria > Pseudoalteromonas)
Genes are placed on KEGG's reference pathway by orthology. The organism may not use every step.

Reactions:
* 3-Hydroxy-L-kynurenine => 3-Hydroxyanthranilate. 3-Hydroxy-L-kynurenine + H2O <=> 3-Hydroxyanthranilate + L-Alanine (R02668, EC 3.7.1.3). Catalysed by kynureninase: H3302_00295.
* 3-Hydroxyanthranilate => Cinnavalininate. 2 3-Hydroxyanthranilate + 4 Oxygen <=> Cinnavalininate + 2 Superoxide + 2 Hydrogen peroxide + 2 H+ (R02670, EC 1.11.1.21, 1.11.1.6). Catalysed by catalase: H3302_08975; catalase-peroxidase: katG (H3302_13775), katG (H3302_17140).
* (Indol-3-yl)acetamide => Indole-3-acetate. (Indol-3-yl)acetamide + H2O <=> Indole-3-acetate + Ammonia (R03096, EC 3.5.1.4). Catalysed by amidase: H3302_19020.
* L-Formylkynurenine => Formylanthranilate. L-Formylkynurenine + H2O <=> Formylanthranilate + L-Alanine (R03936, EC 3.7.1.3). Catalysed by kynureninase: H3302_00295.
* L-Kynurenine => Anthranilate. L-Kynurenine + H2O <=> Anthranilate + L-Alanine (R00987, EC 3.7.1.3). Catalysed by kynureninase: H3302_00295.
* 2-Oxoadipate => Glutaryl-CoA. 2-Oxoadipate + CoA + NAD+ <=> Glutaryl-CoA + CO2 + NADH + H+ (R01933, EC 1.2.1.-). Catalysed by dihydrolipoyl dehydrogenase: lpdA (H3302_13135); 2-oxoglutarate dehydrogenase E2 component (dihydrolipoamide succinyltransferase): odhB (H3302_07340).
* Crotonoyl-CoA => (S)-3-Hydroxybutanoyl-CoA. (S)-3-Hydroxybutanoyl-CoA <=> Crotonoyl-CoA + H2O (R03026, EC 4.2.1.17). Catalysed by 3-hydroxyacyl-CoA dehydrogenase / enoyl-CoA hydratase / 3-hydroxybutyryl-CoA epimerase: fadJ (H3302_04745); 3-hydroxyacyl-CoA dehydrogenase / enoyl-CoA hydratase / 3-hydroxybutyryl-CoA epimerase / enoyl-CoA isomerase: fadB (H3302_00050).
* (S)-3-Hydroxybutanoyl-CoA => Acetoacetyl-CoA. (S)-3-Hydroxybutanoyl-CoA + NAD+ <=> Acetoacetyl-CoA + NADH + H+ (R01975, EC 1.1.1.35). Catalysed by 3-hydroxyacyl-CoA dehydrogenase / enoyl-CoA hydratase / 3-hydroxybutyryl-CoA epimerase: fadJ; 3-hydroxyacyl-CoA dehydrogenase / enoyl-CoA hydratase / 3-hydroxybutyryl-CoA epimerase / enoyl-CoA isomerase: fadB.
* Acetoacetyl-CoA => Acetyl-CoA. 2 Acetyl-CoA <=> CoA + Acetoacetyl-CoA (R00238, EC 2.3.1.9). Catalysed by acetyl-CoA C-acetyltransferase: H3302_07660.

Compounds on the reference map, across all species:
Acetyl-CoA; L-Tryptophan; Anthranilate; 2-Oxoadipate; L-Kynurenine; Indolepyruvate; Acetoacetyl-CoA; Tryptamine; Indole; Glutaryl-CoA; 3-Hydroxyanthranilate; Indole-3-acetaldehyde; 5-Hydroxy-L-tryptophan; Serotonin; Crotonoyl-CoA; Indole-3-acetate; Indole-3-ethanol; N-Acetylserotonin; 7,8-Dihydroxykynurenate; (S)-3-Hydroxybutanoyl-CoA; 7,8-Dihydro-7,8-dihydroxykynurenate; 4-(2-Aminophenyl)-2,4-dioxobutanoate; Melatonin; 4-Hydroxy-2-quinolinecarboxylic acid; 2-Aminophenol; 2-Aminophenoxazin-3-one; N-Acetylisatin; 2-Aminomuconate; N-Acetylindoxyl; Xanthurenic acid; (Indol-3-yl)acetamide; L-Formylkynurenine; 2,3-Dihydroxyindole; Indole-3-acetaldehyde oxime; 3-Indoleacetonitrile; 3-Hydroxy-L-kynurenine; (Indol-3-yl)glycolaldehyde; gamma-Oxalocrotonate; 2-Formylaminobenzaldehyde; Quinolinate; 2-Aminomuconate semialdehyde; 2-Amino-3-carboxymuconate semialdehyde; 5-Hydroxyindoleacetaldehyde; 5-Hydroxyindoleacetate; 3-Hydroxykynurenamine; 4,8-Dihydroxyquinoline; 5-Hydroxykynurenamine; 4,6-Dihydroxyquinoline; Cinnavalininate; 5-(3'-Carboxy-3'-oxopropenyl)-4,6-dihydroxypicolinate; Formyl-N-acetyl-5-methoxykynurenamine; 6-Hydroxymelatonin; 3-Methylindolepyruvate; 4-(2-Amino-3-hydroxyphenyl)-2,4-dioxobutanoate; 5-Hydroxyindolepyruvate; Formyl-5-hydroxykynurenamine; 5-Hydroxy-N-formylkynurenine; 5-Hydroxykynurenine; 4-(2-Amino-5-hydroxyphenyl)-2,4-dioxobutanoate; Formylanthranilate; 5-(2'-Formylethyl)-4,6-dihydroxypicolinate; 5-(2'-Carboxyethyl)-4,6-dihydroxypicolinate; 5-(3'-Carboxy-3'-oxopropyl)-4,6-dihydroxypicolinate; Indoxyl; 5-Methoxytryptamine; 5-Methoxyindoleacetate; 6-Hydroxykynurenate; 8-Methoxykynurenate; 3-Methoxyanthranilate; 5-Hydroxyindoleacetylglycine; 3-Methyldioxyindole; 2-Formaminobenzoylacetate; Glucobrassicin; N-Methylserotonin; N-Methyltryptamine; Skatole; Picolinic acid; Indolylmethylthiohydroximate; Indolylmethyl-desulfoglucosinolate; S-(Indolylmethylthiohydroximoyl)-L-cysteine; N-Hydroxyl-tryptamine; (R)-(Indol-3-yl)lactate; 2-Oxoindole-3-acetate; Didemethylasterriquinone D

The pathway described above: Tryptophan metabolism - Pseudoalteromonas sp. MT33b
KEGG pathway psmb00380
Class: Metabolism > Amino acid metabolism

Related pathways:
* Glycolysis / Gluconeogenesis; Benzoate degradation; Phenylalanine, tyrosine and tryptophan biosynthesis; Aminobenzoate degradation; Nicotinate and nicotinamide metabolism
